Pathway: Arginine and proline metabolism - Clostridium acetobutylicum EA 2018
KEGG pathway cay00330
Organism: Clostridium acetobutylicum EA 2018 (Prokaryotes > Bacteria > Clostridia > Clostridium)
Projected from a reference pathway through KEGG orthologs, so not all of it need apply to this organism.
Class: Metabolism > Amino acid metabolism

[Proline biosynthesis, glutamate => proline (module M00015, complete in this genome)]
1) L-Glutamate => L-Glutamyl 5-phosphate. ATP + L-Glutamate <=> ADP + L-Glutamyl 5-phosphate (R00239, EC 2.7.2.11). Catalysed by glutamate 5-kinase: proB (CEA_G3256).
2) L-Glutamyl 5-phosphate => L-Glutamate 5-semialdehyde. L-Glutamate 5-semialdehyde + Orthophosphate + NADP+ <=> L-Glutamyl 5-phosphate + NADPH + H+ (R03313, EC 1.2.1.41). Catalysed by glutamate-5-semialdehyde dehydrogenase: proA (CEA_G3257).
3) L-Glutamate 5-semialdehyde <=> (S)-1-Pyrroline-5-carboxylate. L-Glutamate 5-semialdehyde <=> (S)-1-Pyrroline-5-carboxylate + H2O (R03314). Non-enzymatic.
4) (S)-1-Pyrroline-5-carboxylate <=> L-Proline. L-Proline + NADP+ <=> (S)-1-Pyrroline-5-carboxylate + NADPH + H+ (R01251, EC 1.5.1.2). Catalysed by pyrroline-5-carboxylate reductase: proC (CEA_G3255).

[Polyamine biosynthesis, arginine => agmatine => putrescine => spermidine (module M00133, partly present)]
1) L-Arginine => Agmatine. L-Arginine <=> Agmatine + CO2 (R00566, EC 4.1.1.19). Catalysed by arginine decarboxylase: CEA_G2352.
2) Agmatine => Putrescine. Reaction R01157. No gene is listed for this step.
3) New starting compound: S-Adenosyl-L-methionine => S-Adenosylmethioninamine. S-Adenosyl-L-methionine + H+ <=> S-Adenosylmethioninamine + CO2 (R00178, EC 4.1.1.50). Catalysed by S-adenosylmethionine decarboxylase: CEA_G2611.
4) S-Adenosylmethioninamine + Putrescine => Spermidine. S-Adenosylmethioninamine + Putrescine <=> 5'-Methylthioadenosine + Spermidine (R01920, EC 2.5.1.16). Catalysed by spermidine synthase: CEA_G2612.

[Further reactions]
* (S)-1-Pyrroline-5-carboxylate <=> L-Proline. L-Proline + NAD+ <=> (S)-1-Pyrroline-5-carboxylate + NADH + H+ (R01248, EC 1.5.1.2). Catalysed by pyrroline-5-carboxylate reductase: proC.
* L-Arginine => L-Ornithine. L-Arginine + H2O <=> L-Ornithine + Urea (R00551, EC 3.5.3.1). Catalysed by arginase: CEA_G1066.
* L-1-Pyrroline-3-hydroxy-5-carboxylate => Hydroxyproline. Hydroxyproline + NAD+ <=> L-1-Pyrroline-3-hydroxy-5-carboxylate + NADH + H+ (R03291, EC 1.5.1.2). Catalysed by pyrroline-5-carboxylate reductase: proC.
* L-1-Pyrroline-3-hydroxy-5-carboxylate => Hydroxyproline. Hydroxyproline + NADP+ <=> L-1-Pyrroline-3-hydroxy-5-carboxylate + NADPH + H+ (R03293, EC 1.5.1.2). Catalysed by pyrroline-5-carboxylate reductase: proC.
* L-erythro-4-Hydroxyglutamate => (4R)-4-Hydroxy-2-oxoglutarate. L-erythro-4-Hydroxyglutamate + 2-Oxoglutarate <=> (4R)-4-Hydroxy-2-oxoglutarate + L-Glutamate (R05052, EC 2.6.1.1). Catalysed by aspartate aminotransferase: CEA_G1012, aspB (CEA_G1832); aspartate aminotransferase: CEA_G2840.
* L-erythro-4-Hydroxyglutamate => (4R)-4-Hydroxy-2-oxoglutarate. D-Aspartate + (4R)-4-Hydroxy-2-oxoglutarate <=> Oxaloacetate + L-erythro-4-Hydroxyglutamate (R05053, EC 2.6.1.21). Catalysed by D-alanine transaminase: CEA_G0803.

[Modules complete in this genome]
* Proline biosynthesis, glutamate => proline (M00015)
